Organism: Lawsonia intracellularis N343, genome GCF_000331715.1 (Thermodesulfobacteriota); 11 of 21 orthologous groups of one pathway present.

- TufA, Translation elongation factor EF-Tu, a GTPase (COG0050): LAW_RS05100 (WP_011527018.1, 397 aa)
- Pth, Peptidyl-tRNA hydrolase (COG0193; EC 3.1.1.29): LAW_RS04040 (WP_011526821.1, 201 aa)
  an N-acyl-L-alpha-aminoacyl-tRNA + H2O = an N-acyl-L-amino acid + a tRNA + H(+)
- PrfA, Protein chain release factor RF1 (COG0216): LAW_RS00010 (WP_011526085.1, 359 aa)
- Efp, Translation elongation factor P (EF-P)/translation initiation factor 5A (eIF-5A) (COG0231): LAW_RS00370 (WP_011526150.1, 185 aa)
- Tsf, Translation elongation factor EF-Ts (COG0264): LAW_RS02085 (WP_011526463.1, 294 aa)
- InfC, Translation initiation factor IF-3 (COG0290): LAW_RS01195 (WP_041817036.1, 180 aa)
- InfA, Translation initiation factor IF-1 (COG0361): LAW_RS04950 (WP_011526351.1, 72 aa)
- FusA, Translation elongation factor EF-G, a GTPase (COG0480): LAW_RS01005 (WP_011526261.1, 639 aa), LAW_RS05160 (WP_011527027.1, 691 aa)
- InfB, Translation initiation factor IF-2, a GTPase (COG0532): LAW_RS02920 (WP_011526618.1, 961 aa)
- PrfB, Protein chain release factor PrfB (COG1186): LAW_RS04870 (WP_172621351.1, 379 aa)
- SelB, Selenocysteine-specific translation elongation factor SelB (COG3276): LAW_RS04825 (WP_011526967.1, 641 aa)
Not found in this genome: SUI1 (COG0023), SUI2 (COG1093), GCD2 (COG1184), eRF1 (COG1503), GCD7 (COG1601), TIF6 (COG1976), EFB1 (COG2092), PrfC (COG4108), TEF1 (COG5256), GCD11 (COG5257)

Pathway or system: Translation factors.
